MapMan bin: DNA damage response > nucleotide excision repair (NER) > multi-functional TFIIh complex > core module > subunit TFB4
Species: Glycine max
Database: MapMan bin assignment (PLAZA 5.0)
Identifier: 14.6.3.2.6
Parent bin: DNA damage response > nucleotide excision repair (NER) > multi-functional TFIIh complex > core module

Genes assigned to this bin (2):
- LOC100776751 (general transcription factor IIH subunit 3-like)
- LOC100810574 (general transcription and DNA repair factor IIH subunit TFB4)
